A KEGG organism pathway
Organism: Orcinus orca (killer whale) (Eukaryotes > Animals > Mammals > Artiodactyla)
The steps and any description are KEGG's general ones. This genome's genes are matched to them by orthology.

## Interactions and regulation (reference wiring, genes placed by orthology)
- The complex of IGF1R + INS activates IRS1 group (IRS1, IRS2, IRS4, 101279800 [IRS3]).
- The complex of IGF1R + INS indirectly activates HRAS group (HRAS, KRAS, NRAS, MRAS, RRAS, RRAS2, 101271947 [HRAS]).
- IRS1 group activates PIK3CA group (PIK3CA, PIK3CD, PIK3CB, PIK3R3, PIK3R2, PIK3R1).
- PIK3CA group activates Phosphatidylinositol-3,4,5-trisphosphate by phosphorylation.
- Phosphatidylinositol-3,4,5-trisphosphate activates PDPK1.
- PDPK1 activates AKT2/AKT1/AKT3 by phosphorylation.
- AKT2/AKT1/AKT3 inhibits the complex of TSC2 + TSC1 by phosphorylation.
- The complex of TSC2 + TSC1 inhibits RHEB.
- RHEB activates the complex of RPTOR + DEPTOR + MTOR + AKT1S1 + MLST8.
- The complex of RPTOR + DEPTOR + MTOR + AKT1S1 + MLST8 activates IGBP1 and RPS6KB1/RPS6KB2.
- The complex of RPTOR + DEPTOR + MTOR + AKT1S1 + MLST8 inhibits ULK1/ULK2 and ATG13 by phosphorylation.
- RPS6KB1/RPS6KB2 indirectly inhibits IRS1 group.
- IGBP1 activates PPP2CB/PPP2CA/101282700 [PPP2C].
- PPP2CB/PPP2CA/101282700 [PPP2C] inhibits ULK1/ULK2 by dephosphorylation.
- ULK1/ULK2 activates ATG2B/ATG2A, RB1CC1, ATG13, BECN2/BECN1, AMBRA1 and SMCR8 by phosphorylation.
- ULK1/ULK2 activates ATG14.
- ULK1/ULK2 binds ATG101.
- ATG13 activates ATG9B/ATG9A, ATG14 and VMP1.
- ATG13 binds RB1CC1 and ATG101.
- RB1CC1 activates ATG16L1/ATG16L2.
- VMP1 activates BECN2/BECN1.
- BECN2/BECN1 activates NRBF2/101277227 [NRBF2] and PIK3C3.
- NRBF2/101277227 [NRBF2] activates PIK3C3.
- PIK3C3 activates 1-Phosphatidyl-D-myo-inositol by phosphorylation.
- ATG14 activates NRBF2/101277227 [NRBF2].
- ATG14 binds BECN2/BECN1.
- ATG2B/ATG2A binds WIPI2 group (WIPI2, WIPI1, WDR45B, WDR45).
- WIPI2 group activates ATG16L1/ATG16L2.
- AMBRA1 activates BECN2/BECN1 by phosphorylation.
- AMBRA1 activates TRAF6.
- TRAF6 activates ULK1/ULK2 by ubiquitination.
- HRAS group indirectly activates PDPK1.
- HRAS group activates RAF1.
- RAF1 activates MAP2K1/MAP2K2 by phosphorylation.
- MAP2K1/MAP2K2 activates MAPK1/MAPK3 by phosphorylation.
- MAPK1/MAPK3 activates the complex of TSC2 + TSC1 by phosphorylation.
- PTEN inhibits Phosphatidylinositol-3,4,5-trisphosphate by dephosphorylation.
- DEPTOR inhibits MTOR.
- The complex of TBK1 + TANK activates SMCR8 by phosphorylation.
- The complex of C9orf72 + WDR41 + SMCR8 activates RAB8A/RAB39B.
- RAB8A/RAB39B binds GDP.
- RAB8A/RAB39B binds GTP.
- RAB8A/RAB39B activates SQSTM1.
- RAB1A activates C9orf72.
- C9orf72 binds ULK1/ULK2, ATG13 and RB1CC1.
- HIF1A indirectly activates DDIT4 and BNIP3.
- BNIP3 inhibits RHEB and the complex of BCL2 + BCL2L1.
- The complex of BCL2 + BCL2L1 inhibits BECN2/BECN1.
- DDIT4 activates the complex of TSC2 + TSC1.
- PRKCD activates MAPK10/MAPK8/MAPK9.
- MAPK10/MAPK8/MAPK9 inhibits the complex of BCL2 + BCL2L1 by phosphorylation.
- The complex of RRAGA/RRAGB + RRAGD/RRAGC activates the complex of RPTOR + DEPTOR + MTOR + AKT1S1 + MLST8.
- MLST8 binds MTOR.
- STK11 activates PRKAA1/PRKAA2 by phosphorylation.
- PRKAA1/PRKAA2 activates the complex of TSC2 + TSC1 by phosphorylation.
- PRKAA1/PRKAA2 inhibits RPTOR by phosphorylation.
- RPTOR binds MTOR.
- CAMKK2 activates PRKAA1/PRKAA2 by phosphorylation.
- MAP3K7 activates PRKAA1/PRKAA2 by phosphorylation.
- PRKACA/PRKACB inhibits PRKAA1/PRKAA2, ULK1/ULK2, ATG13 and GABARAPL1 group (GABARAPL1, GABARAP, GABARAPL2, MAP1LC3B, MAP1LC3C, MAP1LC3A, 101280755 [GABARAP]) by phosphorylation.
- PRKACA/PRKACB activates AKT1S1 by phosphorylation.
- AKT1S1 inhibits MTOR and RPTOR.
- ITPR1 inhibits BECN2/BECN1.
- TP53INP2 activates VMP1 and GABARAPL1 group.
- STX17 activates ATG14.
- SUPT20H activates ATG9B/ATG9A.
- SH3GLB1 activates UVRAG and ATG9B/ATG9A.
- UVRAG indirectly inhibits ATG14.
- UVRAG activates RUBCN and BECN2/BECN1.
- RUBCN indirectly inhibits PIK3C3.
- ERN1 indirectly activates MAPK10/MAPK8/MAPK9.
- EIF2AK3 phosphorylates EIF2S1.
- EIF2AK4 phosphorylates EIF2S1.
- DAPK3/DAPK1/DAPK2 activates BECN2/BECN1 by phosphorylation.
- BAD inhibits the complex of BCL2 + BCL2L1.
- HMGB1/101273940 [HMGB1] activates BECN2/BECN1.
- PIK3R4 activates PIK3C3.
- MTMR3/MTMR4 inhibits 1-Phosphatidyl-1D-myo-inositol 3-phosphate by dephosphorylation.
- 1-Phosphatidyl-1D-myo-inositol 3-phosphate activates WIPI2 group and ZFYVE1/101278329 [ZFYVE1].
- MTMR14 inhibits 1-Phosphatidyl-1D-myo-inositol 3-phosphate by dephosphorylation.
- ATG7 activates 117198239 [ATG12] and GABARAPL1 group.
- 117198239 [ATG12] binds ATG5.
- ATG10 activates 117198239 [ATG12].
- ATG16L1/ATG16L2 binds the complex of ATG5 + 117198239 [ATG12].
- RAB33B activates ATG16L1/ATG16L2.
- The complex of 117198239 [ATG12] + ATG5 + ATG16L1/ATG16L2 activates ATG3.
- The complex of 117198239 [ATG12] + ATG5 + ATG16L1/ATG16L2 indirectly activates GABARAPL1 group.
- ATG3 activates GABARAPL1 group.
- PRKCQ indirectly activates GABARAPL1 group.
- ATG4C group (ATG4C, ATG4D, ATG4B, ATG4A, 101287309 [ATG4]) activates GABARAPL1 group.
- CFLAR inhibits ATG3.
- Phosphatidylethanolamine binds GABARAPL1 group.
- GABARAPL1 group binds SQSTM1 group (SQSTM1, NBR1, OPTN, CALCOCO2, TAX1BP1, WDFY3, 101275093 [OPTN]).
- SQSTM1 group binds UBA52 group (UBA52, RPS27A, UBB, UBC, 101271253 [RP-S27Ae], 101283555 [RP-S27Ae], 101288223 [RP-S27Ae], 105748220 [RP-S27Ae]).
- STX17 binds SNAP29.
- SNAP29 binds VAMP8.
- YKT6 binds SNAP29.
- SNAP29 binds STX7.
- GABARAPL1 group binds EPG5, PLEKHM1, VPS11 group (VPS11, VPS16, VPS18, VPS33A, VPS39, VPS41), BIRC6 and GORASP1/GORASP2.
- EPG5 binds RAB7A/RAB7B.
- GORASP1/GORASP2 binds LAMP1/LAMP2.
- VPS11 group binds RAB7A/RAB7B.
- PLEKHM1 binds RAB7A/RAB7B.

## Genes
- PIK3C3 (101273072): phosphatidylinositol 3-kinase catalytic subunit type 3 isoform X2 [K00914; EC 2.7.1.137]
- PIK3CA (101278075): phosphatidylinositol 4,5-bisphosphate 3-kinase catalytic subunit alpha isoform [K00922; EC 2.7.1.153]
- PIK3CD (101278974): phosphatidylinositol 4,5-bisphosphate 3-kinase catalytic subunit delta isoform isoform X2 [K00922; EC 2.7.1.153]
- PIK3CB (101283011): phosphatidylinositol 4,5-bisphosphate 3-kinase catalytic subunit beta isoform isoform X1 [K00922; EC 2.7.1.153]
- PTEN (101289838): phosphatidylinositol 3,4,5-trisphosphate 3-phosphatase and dual-specificity protein phosphatase PTEN [K01110; EC 3.1.3.16, 3.1.3.48, 3.1.3.67]
- CTSB (101283436): cathepsin B isoform X1 [K01363; EC 3.4.22.1]
- CTSL (101285992): procathepsin L isoform X1 [K01365; EC 3.4.22.15]
- CTSV (101289364): cathepsin L2 [K01365; EC 3.4.22.15]
- CTSD (101280086): cathepsin D [K01379; EC 3.4.23.5]
- BAD (101274967): bcl2-associated agonist of cell death [K02158]
- BCL2 (101276750): apoptosis regulator Bcl-2 [K02161]
- PIK3R3 (101277568): phosphatidylinositol 3-kinase regulatory subunit gamma isoform X1 [K02649]
- PIK3R2 (101281352): phosphatidylinositol 3-kinase regulatory subunit beta isoform X2 [K02649]
- PIK3R1 (101285437): phosphatidylinositol 3-kinase regulatory subunit alpha isoform X1 [K02649]
- 101271947: GTPase HRas-like isoform X4 [K02833]
- HRAS (101286301): GTPase HRas isoform X2 [K02833]
- UBA52 (101276034): ubiquitin-60S ribosomal protein L40 [K02927]
- 101271253: ubiquitin-40S ribosomal protein S27a-like [K02977]
- RPS27A (101272829): ubiquitin-40S ribosomal protein S27a [K02977]
- 101283555: ubiquitin-40S ribosomal protein S27a-like [K02977]
- 101288223: ubiquitin-40S ribosomal protein S27a-like [K02977]
- 105748220: ubiquitin-40S ribosomal protein S27a-like [K02977]
- TRAF6 (101277553): TNF receptor-associated factor 6 isoform X1 [K03175; EC 2.3.2.27]
- EIF2S1 (101281288): eukaryotic translation initiation factor 2 subunit 1 [K03237]
- PRKACA (101272376): cAMP-dependent protein kinase catalytic subunit alpha [K04345; EC 2.7.11.11]
- PRKACB (101273911): cAMP-dependent protein kinase catalytic subunit beta isoform X1 [K04345; EC 2.7.11.11]
- RAF1 (101272984): RAF proto-oncogene serine/threonine-protein kinase isoform X1 [K04366; EC 2.7.11.1]
- MAP2K1 (101286388): dual specificity mitogen-activated protein kinase kinase 1 [K04368; EC 2.7.12.2]
- MAP2K2 (101287162): dual specificity mitogen-activated protein kinase kinase 2 isoform X1 [K04369; EC 2.7.12.2]
- MAPK1 (101273287): mitogen-activated protein kinase 1 isoform X1 [K04371; EC 2.7.11.24]
- MAPK3 (101289394): mitogen-activated protein kinase 3 [K04371; EC 2.7.11.24]
- 101282700: serine/threonine-protein phosphatase 2A catalytic subunit beta isoform [K04382; EC 3.1.3.16]
- PPP2CB (101286814): serine/threonine-protein phosphatase 2A catalytic subunit beta isoform isoform X1 [K04382; EC 3.1.3.16]
- PPP2CA (101289109): serine/threonine-protein phosphatase 2A catalytic subunit alpha isoform [K04382; EC 3.1.3.16]
- MAP3K7 (101283961): mitogen-activated protein kinase kinase kinase 7 isoform X1 [K04427; EC 2.7.11.25]
- MAPK10 (101277656): mitogen-activated protein kinase 10 isoform X4 [K04440; EC 2.7.11.24]
- MAPK8 (101281228): mitogen-activated protein kinase 8 isoform X2 [K04440; EC 2.7.11.24]
- MAPK9 (101287701): mitogen-activated protein kinase 9 isoform X5 [K04440; EC 2.7.11.24]
- AKT2 (101272095): RAC-beta serine/threonine-protein kinase isoform X1 [K04456; EC 2.7.11.1]
- AKT1 (101273316): RAC-alpha serine/threonine-protein kinase isoform X2 [K04456; EC 2.7.11.1]
- AKT3 (101288103): RAC-gamma serine/threonine-protein kinase isoform X2 [K04456; EC 2.7.11.1]
- INS (101278494): insulin [K04526]
- BCL2L1 (101288063): bcl-2-like protein 1 isoform X1 [K04570]
- RPS6KB1 (101283084): ribosomal protein S6 kinase beta-1 isoform X1 [K04688; EC 2.7.11.1]
- RPS6KB2 (101286642): ribosomal protein S6 kinase beta-2 isoform X2 [K04688; EC 2.7.11.1]
- CFLAR (101282267): CASP8 and FADD-like apoptosis regulator isoform X2 [K04724]
- ITPR1 (101282737): inositol 1,4,5-trisphosphate receptor type 1 isoform X2 [K04958]
- IGF1R (101281976): insulin-like growth factor 1 receptor isoform X4 [K05087; EC 2.7.10.1]
- TBK1 (101290315): serine/threonine-protein kinase TBK1 [K05410; EC 2.7.11.10]
- PRKCD (101275504): protein kinase C delta type isoform X1 [K06068; EC 2.7.11.13]
- PDPK1 (101270868): LOW QUALITY PROTEIN: 3-phosphoinositide-dependent protein kinase 1 [K06276; EC 2.7.11.1]
- LAMP1 (101276949): lysosome-associated membrane glycoprotein 1 isoform X1 [K06528]
- LAMP2 (101287360): lysosome-associated membrane glycoprotein 2 isoform X3 [K06528]
- IRS2 (101276950): insulin receptor substrate 2 isoform X2 [K07187]
- PRKAA1 (101287451): 5'-AMP-activated protein kinase catalytic subunit alpha-1 isoform X1 [K07198; EC 2.7.11.31]
- PRKAA2 (101290391): 5'-AMP-activated protein kinase catalytic subunit alpha-2 isoform X1 [K07198; EC 2.7.11.31]
- MTOR (101284249): serine/threonine-protein kinase mTOR isoform X1 [K07203; EC 2.7.11.1]
- RPTOR (101290397): regulatory-associated protein of mTOR isoform X5 [K07204]
- TSC1 (101275677): hamartin isoform X1 [K07206]
- TSC2 (101276336): tuberin isoform X9 [K07207]
- RHEB (101286490): GTP-binding protein Rheb isoform X1 [K07208]
- STK11 (101269612): serine/threonine-protein kinase STK11 isoform X4 [K07298; EC 2.7.11.1]
- CAMKK2 (101281422): calcium/calmodulin-dependent protein kinase kinase 2 isoform X2 [K07359; EC 2.7.11.17]
- KRAS (101281897): GTPase KRas isoform X2 [K07827]
- NRAS (101276138): GTPase NRas [K07828]
- RRAS (101273601): ras-related protein R-Ras [K07829]
- RRAS2 (101271542): ras-related protein R-Ras2 isoform X2 [K07830]
- MRAS (101281431): Ras-related protein M-Ras [K07831]
- RAB1A (101284611): ras-related protein Rab-1A [K07874]
- RAB7A (101282879): ras-related protein Rab-7a [K07897; EC 3.6.5.2]
- RAB7B (101274961): ras-related protein Rab-7b isoform X2 [K07898]
- RAB8A (101274200): ras-related protein Rab-8A [K07901]
- RAB33B (101284885): ras-related protein Rab-33B [K07920]
- RAB39B (101286345): ras-related protein Rab-39B [K07925]
- MLST8 (101275081): target of rapamycin complex subunit LST8 isoform X2 [K08266]
- HIF1A (101271390): hypoxia-inducible factor 1-alpha isoform X1 [K08268]
- ULK2 (101285840): serine/threonine-protein kinase ULK2 isoform X2 [K08269; EC 2.7.11.1]
- DDIT4 (101271609): DNA-damage-inducible transcript 4 [K08270]
- ATG13 (101288098): autophagy-related protein 13 isoform X4 [K08331]
- PIK3R4 (101282029): phosphoinositide 3-kinase regulatory subunit 4 [K08333; EC 2.7.11.1]
- BECN2 (101278206): beclin-2 [K08334]
- BECN1 (101287436): beclin-1 isoform X3 [K08334]
- 117198239: ubiquitin-like protein ATG12 [K08336]
- ATG7 (105748238): ubiquitin-like modifier-activating enzyme ATG7 isoform X2 [K08337]
- ATG5 (101271817): autophagy protein 5 isoform X1 [K08339]
- GABARAPL1 (101269256): gamma-aminobutyric acid receptor-associated protein-like 1 [K08341]
- GABARAP (101274009): gamma-aminobutyric acid receptor-associated protein [K08341]
- 101280755: gamma-aminobutyric acid receptor-associated protein-like [K08341]
- GABARAPL2 (101288065): gamma-aminobutyric acid receptor-associated protein-like 2 [K08341]
- ATG4C (101271962): cysteine protease ATG4C isoform X1 [K08342; EC 3.4.22.-]
- ATG4D (101279583): cysteine protease ATG4D isoform X1 [K08342; EC 3.4.22.-]
- ATG4B (101285631): cysteine protease ATG4B isoform X2 [K08342; EC 3.4.22.-]
- 101287309: LOW QUALITY PROTEIN: cysteine protease ATG4C-like [K08342; EC 3.4.22.-]
- ATG4A (101289193): cysteine protease ATG4A isoform X3 [K08342; EC 3.4.22.-]
- ATG3 (101273777): ubiquitin-like-conjugating enzyme ATG3 [K08343]
- STX7 (101285134): syntaxin-7 isoform X2 [K08488]
- STX17 (101289240): syntaxin-17 isoform X1 [K08491]
- SNAP29 (101270801): synaptosomal-associated protein 29 isoform X1 [K08509]
- VAMP8 (101285180): vesicle-associated membrane protein 8 [K08512]
- YKT6 (101289115): synaptobrevin homolog YKT6 [K08516]
- UBB (101274812): polyubiquitin-B isoform X1 [K08770]
- UBC (101286296): ubiquitin B/C [K08770]
- DAPK3 (101285964): death-associated protein kinase 3 isoform X2 [K08803; EC 2.7.11.1]
- DAPK1 (101286241): death-associated protein kinase 1 [K08803; EC 2.7.11.1]
- DAPK2 (101288070): death-associated protein kinase 2 isoform X1 [K08803; EC 2.7.11.1]
- ERN1 (101288419): serine/threonine-protein kinase/endoribonuclease IRE1 isoform X1 [K08852; EC 2.7.11.1, 3.1.26.-]
- EIF2AK3 (101282451): eukaryotic translation initiation factor 2-alpha kinase 3 [K08860; EC 2.7.11.1]
- MAP1LC3B (101276622): microtubule-associated proteins 1A/1B light chain 3B [K10435]
- MAP1LC3C (101277730): microtubule-associated proteins 1A/1B light chain 3C [K10435]
- MAP1LC3A (101279469): microtubule-associated proteins 1A/1B light chain 3A [K10435]
- BIRC6 (101287884): baculoviral IAP repeat-containing protein 6 isoform X1 [K10586; EC 2.3.2.23]
- 101273940: LOW QUALITY PROTEIN: high mobility group protein B1-like [K10802]
- HMGB1 (101280200): high mobility group protein B1 [K10802]
- SH3GLB1 (101282686): endophilin-B1 isoform X3 [K11248]
- TANK (101275571): TRAF family member-associated NF-kappa-B activator isoform X1 [K12650]
- SQSTM1 (101286416): sequestosome-1 [K14381]
- BNIP3 (101279528): BCL2/adenovirus E1B 19 kDa protein-interacting protein 3 [K15464]
- IRS1 (101271463): insulin receptor substrate 1 [K16172]
- AKT1S1 (101289949): proline-rich AKT1 substrate 1 isoform X2 [K16184]
- RRAGA (101276352): Ras-related GTP-binding protein A/B [K16185]
- RRAGB (101279014): Ras-related GTP-binding protein A/B [K16185]
- RRAGD (101286510): Ras-related GTP-binding protein C/D [K16186]
- RRAGC (101290279): Ras-related GTP-binding protein C/D [K16186]
- EIF2AK4 (101288996): eIF-2-alpha kinase GCN2 isoform X1 [K16196; EC 2.7.11.1]
- 101279800: insulin receptor substrate 3 [K17445]
- IRS4 (101290244): insulin receptor substrate 4 isoform X1 [K17446]
- RB1CC1 (101284338): RB1-inducible coiled-coil protein 1 isoform X1 [K17589]
- ZFYVE1 (101273485): zinc finger FYVE domain-containing protein 1 isoform X1 [K17603]
- 101278329: LOW QUALITY PROTEIN: zinc finger FYVE domain-containing protein 1-like [K17603]
- IGBP1 (101270058): immunoglobulin-binding protein 1 isoform X1 [K17606]
- ATG10 (101284117): ubiquitin-like-conjugating enzyme ATG10 isoform X1 [K17888]
- ATG14 (101273974): beclin 1-associated autophagy-related key regulator isoform X1 [K17889]
- ATG16L1 (101278758): autophagy-related protein 16-1 isoform X3 [K17890]
- ATG2B (101277378): autophagy-related protein 2 homolog B isoform X2 [K17906]
- ATG2A (101281629): autophagy-related protein 2 homolog A isoform X3 [K17906]
- ATG9B (101273808): LOW QUALITY PROTEIN: autophagy-related protein 9B [K17907]
- ATG9A (105748016): LOW QUALITY PROTEIN: autophagy-related protein 9A [K17907]
- WIPI2 (101278800): WD repeat domain phosphoinositide-interacting protein 2 isoform X3 [K17908]
- WIPI1 (101279066): WD repeat domain phosphoinositide-interacting protein 1 isoform X1 [K17908]
- AMBRA1 (101287189): activating molecule in BECN1-regulated autophagy protein 1 isoform X2 [K17985]
- NBR1 (101270093): next to BRCA1 gene 1 protein isoform X3 [K17987]
- PRKCQ (101276634): protein kinase C theta type isoform X2 [K18052; EC 2.7.11.13]
- MTMR3 (101281294): myotubularin-related protein 3 isoform X1 [K18082; EC 3.1.3.48, 3.1.3.64, 3.1.3.95]
- MTMR4 (101288574): myotubularin-related protein 4 isoform X1 [K18082; EC 3.1.3.48, 3.1.3.64, 3.1.3.95]
- MTMR14 (101287733): myotubularin-related protein 14 isoform X5 [K18086; EC 3.1.3.64, 3.1.3.95]
- RUBCN (101276866): run domain Beclin-1-interacting and cysteine-rich domain-containing protein isoform X7 [K19330]
- ATG101 (101273125): autophagy-related protein 101 [K19730]
- 101275093: optineurin [K19946]
- OPTN (101275366): optineurin isoform X1 [K19946]
- VPS11 (101272947): vacuolar protein sorting-associated protein 11 homolog isoform X2 [K20179]
- VPS16 (101270507): vacuolar protein sorting-associated protein 16 homolog isoform X2 [K20180]
- VPS18 (101276187): vacuolar protein sorting-associated protein 18 homolog isoform X1 [K20181]
- VPS33A (101276452): vacuolar protein sorting-associated protein 33A isoform X1 [K20182]
- VPS39 (101269558): vam6\/Vps39-like protein isoform X1 [K20183]
- VPS41 (101275395): vacuolar protein sorting-associated protein 41 homolog isoform X4 [K20184]
- DEPTOR (101283463): DEP domain-containing mTOR-interacting protein isoform X2 [K20402]
- ATG16L2 (101271457): protein Atg16l2 isoform X2 [K20868]
- SUPT20H (101281539): transcription factor SPT20 homolog isoform X2 [K21245]
- NRBF2 (101274619): nuclear receptor-binding factor 2 isoform X1 [K21246]
- 101277227: nuclear receptor-binding factor 2-like [K21246]
- TP53INP2 (101280230): tumor protein p53-inducible nuclear protein 2 [K21247]
- VMP1 (101284405): vacuole membrane protein 1 [K21248]
- UVRAG (101283607): UV radiation resistance-associated gene protein isoform X7 [K21249]
- TAX1BP1 (101288291): tax1-binding protein 1 isoform X1 [K21347]
- CALCOCO2 (101286656): calcium-binding and coiled-coil domain-containing protein 2 isoform X1 [K21348]
- ULK1 (101281996): serine/threonine-protein kinase ULK1 isoform X1 [K21357; EC 2.7.11.1]
- WDFY3 (101279198): WD repeat and FYVE domain-containing protein 3 isoform X1 [K22262]
- WDR45B (101281754): WD repeat domain phosphoinositide-interacting protein 3 isoform X7 [K22991]
- WDR45 (101283946): WD repeat domain phosphoinositide-interacting protein 4 isoform X2 [K22991]
- PLEKHM1 (101269613): pleckstrin homology domain-containing family M member 1 isoform X5 [K23282]
- C9orf72 (101280918): guanine nucleotide exchange factor C9orf72 homolog isoform X1 [K23609]
- WDR41 (101279463): WD repeat-containing protein 41 isoform X2 [K23610]
- SMCR8 (101281225): guanine nucleotide exchange protein SMCR8 [K23611]
- EPG5 (101272923): ectopic P granules protein 5 homolog isoform X2 [K23883]
- GORASP1 (101285369): Golgi reassembly-stacking protein [K26797]
- GORASP2 (101288045): Golgi reassembly-stacking protein [K26797]

The pathway described above: Autophagy - animal - Orcinus orca (killer whale)
KEGG pathway oor04140
Class: Cellular Processes > Transport and catabolism
